L-serine biosynthesis II

Organism: Zea mays Il14H
Source: MaizeGDB_E2P2_Il14H E2P2 pathway table (computationally predicted pathway/genome database)
The source copy stores no step order; order and directions below are inferred from shared metabolites.

Reactions in order:
1. D-glycerate + NAD(P)+ <=> hydroxypyruvate + NAD(P)H + H+ (EC 1.1.1.81; HYDROXYPYRUVATE-REDUCTASE-RXN)
   enzyme: hydroxypyruvate reductase, encoded by Zm00028ab089810, Zm00028ab099060, Zm00028ab235670, Zm00028ab307450, Zm00028ab346830, Zm00028ab430490, Zm00028ab430500
2. glycine + hydroxypyruvate <=> glyoxylate + L-serine (EC 2.6.1.45; SERINE-GLYOXYLATE-AMINOTRANSFERASE-RXN)
   enzyme: serine--glyoxylate transaminase, encoded by Zm00028ab034990
3. L-alanine + hydroxypyruvate <=> pyruvate + L-serine (EC 2.6.1.51; SERINE--PYRUVATE-AMINOTRANSFERASE-RXN)
   enzyme: serine--pyruvate transaminase, encoded by Zm00028ab034990
   follows step 1

Genes (8): Zm00028ab089810, Zm00028ab099060, Zm00028ab235670, Zm00028ab307450, Zm00028ab346830, Zm00028ab430490, Zm00028ab430500, Zm00028ab034990

Identifier: PWY-8011
Synonyms: glycerate–serine pathway
Pathway class: L-serine Biosynthesis
Linked pathways: 3-phospho-D-glycerate -> glycolysis IV (plant cytosol)
Expected taxonomic range: Viridiplantae
Expected taxonomic range: Viridiplantae
References: PMID 29593770, 10970181, 9177031, 21205613, 23098902, 13385257, 4315933

Summary (from the reference record of this pathway):
General Background L-serine biosynthesis is a major metabolic pathway in many organisms. Its end product, L-serine, is not only used in protein synthesis, but also as a precursor for the biosynthesis of glycine, cysteine, tryptophan, and phospholipids. In addition, it directly or indirectly serves as a source of one-carbon units for the biosynthesis of various compounds. Three different L-serine biosynthetic pathways operate in plants. The best studied pathway occurs in relation to photorespiration, where serine is formed from two molecules of glycine. Another pathway, which operates in plastids and forms 3-phosphooxypyruvate as an intermediate, is described in L-serine biosynthesis I. The third pathway, described here, is initiated in the cytosol and involves a (R)-glycerate intermediate. Sbout This Pathway The glycerate–serine pathway is initiated in the cytosol by the enzyme EC 3.1.3.38, 3-phosphoglycerate phosphatase (PGA phosphatase). This enzyme, which has been described in 1971 [PMID 10970181], has not been studied since and the gene encoding it is not known yet. The enzyme has a broad specificity, but 3-phospho-D-glycerate is its preferred substrate. It is confined to the cytosol and is active at low pH (optimum pH 5.9). Its activity was found high in a C4 plant (sorghum), where serine formation via the photorespiratory pathway is very limited due to a low or absent photorespiration. So far PGA phosphatase has only been reported from plants. The second step of the pathway is catalyzed by isoforms of glycerate dehydrogenase/hydroxypyruvate reductases (HPRs). Three isoforms of hydroxypyruvate reductase have been described in plants - a peroxisomal form (HPR1) [PMID 9177031], a cytosolic form (HPR2) [PMID 3548703, 3281657, 16667010, 2039466, 18952776], and a plastidal form (HPR3) [PMID 16666441, 21205613]. While the cytosolic isoform is the most relevant to this cytosolic pathway, it is not impossible that the pathway occurs under certain conditions also in the peroxisome or plastid [PMID 29593770]. Enzymes catalyzing the last step of the pathway, aminotransferases that form L-serine from hydroxypyruvate, exist in the peroxisome, cytosol and plastid [PMID 21205613]. The reaction can proceed with either L-alanine (EC 2.6.1.51, serine—pyruvate transaminase) or glycine (EC 2.6.1.45, serine—glyoxylate transaminase) as the amino group donor. The Arabidopsis enzyme AGT1, which is classified as EC 2.6.1.14, asparagine—oxo-acid transaminase, can transaminate hydroxypyruvate using L-alanine, L-asparagine, glycine and other amino acids [PMID 23098902]. While the first enzyme of the pathway has so far been described only from plants, the later steps of the pathway, resulting in the production of L-serine from (R)-glycerate, have been described from animals [PMID 13385257] and bacteria [PMID 4315933].
